Organism: Thalassospira lohafexi. Proteins placed by automatic annotation (unreviewed entries).

Sub-pathway: UDP from UMP (UMPK route)
Step 1 of 1: UMP kinase (EC 2.7.4.22). Genes: pyrH (COO92_06010, A0A2N3L9X6)
  UMP + ATP = UDP + ADP [RHEA:24400]

Sub-pathway: CTP from UDP
Step 2 of 2: CTP synthase (glutamine hydrolyzing) (EC 6.3.4.2). Genes: pyrG (COO92_05870, A0A2N3L9U2)
  UTP + L-glutamine + ATP + H2O = CTP + L-glutamate + ADP + phosphate + 2 H(+) [RHEA:26426]
  UTP + NH4(+) + ATP = CTP + ADP + phosphate + 2 H(+) [RHEA:16597]
  L-glutamine + H2O = L-glutamate + NH4(+) [RHEA:15889]

Pathway: CTP biosynthesis via de novo pathway (pyrimidine metabolism) in Thalassospira lohafexi.
